# Cell wall organisation > Casparian strip formation > lignin polymerization scaffold protein (CASP)

Organism: Coffea canephora
Source: MapMan bin assignment (PLAZA 5.0)

Genes assigned to this bin (5):
Cc01_g08860, Cc06_g06190, Cc07_g03550, Cc07_g03560, Cc11_g12770

Identifier: 21.10.3
Parent bin: Cell wall organisation > Casparian strip formation
